# DNA damage response > DNA-protein crosslink (DPC) repair > protein component peptidase (WSS1a)

Organism: Pisum sativum
Source: MapMan bin assignment (PLAZA 5.0)

Genes assigned to this bin (1):
- Psat7g121520

Identifier: 14.10.2
Parent bin: DNA damage response > DNA-protein crosslink (DPC) repair
